Biotin metabolism in Staphylococcus succinus subsp casei DSM 15096
Subsystem of AGORA2 Staphylococcus succinus subsp casei DSM 15096, a genome-scale metabolic model of Staphylococcus succinus subsp casei DSM 15096, version 2.01. It holds 4 reactions and 7 genes.

1. adenosylmethionine-8-amino-7-oxononanoate transaminase (AMAOTr), EC 2.6.1.62
   8-Amino-7-oxononanoate + S-Adenosyl-L-methionine ⇌ S-Adenosyl-4-methylthio-2-oxobutanoate + 7,8-Diaminononanoate  (cytosol)
   Genes: CD110_RS06110
   MetaNetX MNXR700

2. dethiobiotin synthase (DBTS), EC 6.3.3.3
   ATP + CO2 + 7,8-Diaminononanoate → ADP + Dethiobiotin + 3 H+ + phosphate  (cytosol)
   Genes: CD110_RS06115
   MetaNetX MNXR1455

3. Biotin synthase (BTS4), EC 2.8.1.6
   S-Adenosyl-L-methionine + Dethiobiotin + Sulfur → Biotin + 5-Deoxyadenosine + H+ + L-methionine  (cytosol)
   Genes: CD110_RS05880
   MetaNetX MNXR81823

4. biotin-carboxyl-carrier-protein:carbon-dioxide ligase (ADP-forming) (BTNCLi)
   Holocarboxylase (biotin covalent bound to Lys residue of apoC) + ATP + Bicarbonate → ADP + Carboxybiotin-carboxyl-carrier protein + H+ + phosphate  (cytosol)
   Genes: CD110_RS01805 and unknown gene and (CD110_RS11610 or CD110_RS01800) and CD110_RS07100